Organism: Nonomuraea dietziae. Proteins placed by automatic annotation (unreviewed entries).

Sub-pathway: L-leucine from 3-methyl-2-oxobutanoate
Step 1 of 4: 2-isopropylmalate synthase (EC 2.3.3.13). Genes: leuA (FHR33_007453, A0A7W5VGD4), leuA (FHR33_001161, A0A7W5Y5G9), leuA (FHR33_001627, A0A7W5YLZ8)
  3-methyl-2-oxobutanoate + acetyl-CoA + H2O = (2S)-2-isopropylmalate + CoA + H(+) [RHEA:21524]
Step 2 of 4: 3-isopropylmalate dehydratase (EC 4.2.1.33). Genes: leuD (FHR33_006850, A0A7W5VGD3), leuC (FHR33_006849, A0A7W5YTL6)
  (2R,3S)-3-isopropylmalate = (2S)-2-isopropylmalate [RHEA:32287]
Step 4 of 4: branched-chain-amino-acid transaminase (EC 2.6.1.42). Genes: ilvE (FHR33_000871, A0A7W5UUS8)
  L-leucine + 2-oxoglutarate = 4-methyl-2-oxopentanoate + L-glutamate [RHEA:18321]
  L-valine + 2-oxoglutarate = 3-methyl-2-oxobutanoate + L-glutamate [RHEA:24813]
  L-isoleucine + 2-oxoglutarate = (S)-3-methyl-2-oxopentanoate + L-glutamate [RHEA:24801]
Step 4 of 4: branched-chain-amino-acid transaminase (EC 2.6.1.42). Genes: FHR33_006820 (A0A7W5VGA8)
  L-valine + 2-oxoglutarate = 3-methyl-2-oxobutanoate + L-glutamate [RHEA:24813]
  L-isoleucine + 2-oxoglutarate = (S)-3-methyl-2-oxopentanoate + L-glutamate [RHEA:24801]
  L-leucine + 2-oxoglutarate = 4-methyl-2-oxopentanoate + L-glutamate [RHEA:18321]

Pathway: L-leucine biosynthesis (amino-acid biosynthesis) in Nonomuraea dietziae.
